Organism: Edaphosphingomonas fennica. Proteins placed by automatic annotation (unreviewed entries).

Sub-pathway: iminoaspartate from L-aspartate (oxidase route)
Step 1 of 1: L-aspartate oxidase (EC 1.4.3.16). Genes: CV103_09600 (A0A2T4HZU9)
  L-aspartate + O2 = iminosuccinate + H2O2 [RHEA:25876]

Sub-pathway: nicotinate D-ribonucleotide from nicotinate
Step 1 of 1: nicotinate phosphoribosyltransferase (EC 6.3.4.21). Genes: pncB (CV103_04690, A0A2T4I6P4)
  5-phospho-alpha-D-ribose 1-diphosphate + nicotinate + ATP + H2O = nicotinate beta-D-ribonucleotide + ADP + phosphate + diphosphate [RHEA:36163]

Sub-pathway: quinolinate from iminoaspartate
Step 1 of 1: quinolinate synthase (EC 2.5.1.72). Genes: nadA (CV103_11785, A0A2T4HWQ8)
  iminosuccinate + dihydroxyacetone phosphate = quinolinate + phosphate + 2 H2O + H(+) [RHEA:25888]

Sub-pathway: nicotinate D-ribonucleotide from quinolinate
Step 1 of 1: nicotinate-nucleotide diphosphorylase (carboxylating) (EC 2.4.2.19). Genes: nadC (CV103_11780, A0A2T4HWS9)
  nicotinate beta-D-ribonucleotide + CO2 + diphosphate = quinolinate + 5-phospho-alpha-D-ribose 1-diphosphate + 2 H(+) [RHEA:12733]

Sub-pathway: deamido-NAD(+) from nicotinate D-ribonucleotide
Step 1 of 1: nicotinate-nucleotide adenylyltransferase (EC 2.7.7.18). Genes: nadD (CV103_02850, A0A2T4I783)
  nicotinate beta-D-ribonucleotide + ATP + H(+) = deamido-NAD(+) + diphosphate [RHEA:22860]

Sub-pathway: NAD(+) from deamido-NAD(+) (L-Gln route)
Step 1 of 1: NAD(+) synthase (glutamine-hydrolyzing) (EC 6.3.5.1). Genes: nadE (CV103_08885, A0A2T4I1N7)
  deamido-NAD(+) + L-glutamine + ATP + H2O = L-glutamate + AMP + diphosphate + NAD(+) + H(+) [RHEA:24384]

Pathway: NAD(+) biosynthesis (cofactor biosynthesis) in Edaphosphingomonas fennica.
